Organism: Rattus norvegicus (translated from human by orthology)
Evidence: text mining, prediction, high-throughput screens or automatic expansion of pathway diagrams; not curated as such by hand

Text-mined or predicted regulation:
Transcription factors without a cited paper, each regulates transcription of [this gene product]: E2f4, Foxa1, Tfap2c [PAZAR, DoRothEA confidence D]; Ets1 [ARACNe-GTEx, PAZAR, DoRothEA confidence D]; Gata3 [HOCOMOCO, PAZAR, DoRothEA confidence C]

Target: Enpp4
Identifier: D4A2W1